One subsystem of pAo_NRRL_35890 (panAsp-GEM), a genome-scale metabolic model of Aspergillus oryzae: 22 reactions and 64 genes.

1. Polyphosphate kinase, EC 2.7.4.1
   ATP + 3 phosphate ⇌ ADP + 2 diphosphate + H2O  (cytoplasm)

2. Inorganic pyrophosphatase, EC 3.6.1.1
   diphosphate + H2O → 2 phosphate  (cytoplasm)
   Genes: cluster_1793

3. NADH dehydrogenase (ubiquinone), EC 1.6.5.3
   4 H(+) [mitochondrion] + NADH [mitochondrion] + ubiquinone [mitochondrion] → 4 H(+) (energy metabolism) [cytoplasm] + NAD(+) [mitochondrion] + ubiquinol [mitochondrion]
   Genes: cluster_17702 and cluster_14331 and cluster_4401 and cluster_14457 and cluster_4944 and cluster_1228 and cluster_13251 and cluster_10057 and cluster_15318 and cluster_5249 and cluster_8912 and cluster_7089 and cluster_3109 and cluster_10057 and cluster_6972

4. F-type ATPase complex, EC 3.6.3.14
   3.87 H(+) (energy metabolism) [cytoplasm] + ADP [mitochondrion] + phosphate [mitochondrion] → ATP [mitochondrion] + 3.87 H(+) [mitochondrion] + H2O [mitochondrion]
   Genes: (cluster_17026 and cluster_14316 and cluster_6136 and cluster_2673 and cluster_7780 and cluster_17438 and cluster_15228 and cluster_693 and cluster_2164) or (cluster_3171 and cluster_2820 and cluster_11747 and cluster_7994 and cluster_12964 and cluster_10944 and cluster_2686 and cluster_16838 and cluster_804 and cluster_15590 and cluster_14626)

5. Mitochondrial ADP/ATP carrier proteins
   ADP [cytoplasm] + H(+) (energy metabolism) [cytoplasm] + phosphate [cytoplasm] + ATP [mitochondrion] + H2O [mitochondrion] → ATP [cytoplasm] + H2O [cytoplasm] + ADP [mitochondrion] + H(+) [mitochondrion] + phosphate [mitochondrion]
   Genes: cluster_13020

6. NADH dehydrogenase (ubiquinone), EC 1.6.5.3
   NADH [cytoplasm] + ubiquinone [mitochondrion] → NAD(+) [cytoplasm] + ubiquinol [mitochondrion]
   Genes: cluster_17702 and cluster_14331 and cluster_4401 and cluster_14457 and cluster_4944 and cluster_1228 and cluster_13251 and cluster_10057 and cluster_15318 and cluster_5249 and cluster_8912 and cluster_7089 and cluster_3109 and cluster_10057 and cluster_6972

7. NADH dehydrogenase (FAD-containing subunit), EC 1.6.99.3
   NADH [cytoplasm] + FAD [mitochondrion] → NAD(+) [cytoplasm] + FADH2 [mitochondrion]
   Genes: cluster_17702 and cluster_14331 and cluster_4401 and cluster_127 and cluster_14457 and cluster_4944 and cluster_1228 and cluster_13251 and cluster_169 and cluster_10057 and cluster_15318 and cluster_5249 and cluster_8912 and cluster_7089 and cluster_3109 and cluster_10057 and cluster_6972

8. H+-exporting ATPase, EC 3.6.3.6
   ATP [mitochondrion] + 3.87 H(+) [mitochondrion] + H2O [mitochondrion] → 3.87 H(+) (energy metabolism) [cytoplasm] + ADP [mitochondrion] + phosphate [mitochondrion]
   Genes: cluster_2501 and cluster_2119 and cluster_2119

9. H+/K+-exchanging ATPase, EC 3.6.3.10
   potassium [cytoplasm] + ATP [mitochondrion] + 3.87 H(+) [mitochondrion] + H2O [mitochondrion] → 3.87 H(+) (energy metabolism) [cytoplasm] + ADP [mitochondrion] + potassium [mitochondrion] + phosphate [mitochondrion]
   Genes: cluster_1820 and cluster_419

10. Phospholipid-translocating ATPase, EC 3.6.3.1
   ATP [mitochondrion] + H2O [mitochondrion] + phosphatidylethanolamines [mitochondrion] → phosphatidylethanolamines [cytoplasm] + ADP [mitochondrion] + phosphate [mitochondrion]
   Genes: cluster_530 and cluster_698 and cluster_739 and cluster_1188

11. Phospholipid-translocating ATPase, EC 3.6.3.1
   ATP [mitochondrion] + H2O [mitochondrion] + phosphatidylserine [mitochondrion] → phosphatidylserine [cytoplasm] + ADP [mitochondrion] + phosphate [mitochondrion]
   Genes: cluster_530 and cluster_698 and cluster_739 and cluster_1188

12. Phospholipid-translocating ATPase, EC 3.6.3.1
   ATP [mitochondrion] + H2O [mitochondrion] + phosphatidylglycerol [mitochondrion] → phosphatidylglycerol [cytoplasm] + ADP [mitochondrion] + phosphate [mitochondrion]
   Genes: cluster_530 and cluster_698 and cluster_739 and cluster_1188

13. Phospholipid-translocating ATPase, EC 3.6.3.1
   ATP [mitochondrion] + H2O [mitochondrion] + phosphatidate [mitochondrion] → phosphatidate [cytoplasm] + ADP [mitochondrion] + phosphate [mitochondrion]
   Genes: cluster_530 and cluster_698 and cluster_739 and cluster_1188

14. Cu2+-exporting ATPase, EC 3.6.3.4
   copper [cytoplasm] + ATP [mitochondrion] + 3.87 H(+) [mitochondrion] + H2O [mitochondrion] → 3.87 H(+) (energy metabolism) [cytoplasm] + ADP [mitochondrion] + copper [mitochondrion] + phosphate [mitochondrion]
   Genes: cluster_1344 and cluster_1243

15. Na+-exporting ATPase, EC 3.6.3.7
   sodium [cytoplasm] + ATP [mitochondrion] + 3.87 H(+) [mitochondrion] + H2O [mitochondrion] → 3.87 H(+) (energy metabolism) [cytoplasm] + ADP [mitochondrion] + sodium [mitochondrion] + phosphate [mitochondrion]
   Genes: cluster_1628 and cluster_1628

16. Ca2+-transporting ATPase, EC 3.6.3.8
   calcium [cytoplasm] + ATP [mitochondrion] + 3.87 H(+) [mitochondrion] + H2O [mitochondrion] → 3.87 H(+) (energy metabolism) [cytoplasm] + ADP [mitochondrion] + calcium [mitochondrion] + phosphate [mitochondrion]
   Genes: cluster_2013 and cluster_2260 and cluster_167 and cluster_42 and cluster_871 and cluster_567

17. NAD(P)H oxidase, EC 1.6.3.1
   NADPH + oxygen → hydrogen peroxide + NADP(+)  (cytoplasm)
   Genes: cluster_7054

18. NAD(P)H oxidase, EC 1.6.99.6
   NADPH [cytoplasm] + ubiquinone [mitochondrion] → NADP(+) [cytoplasm] + ubiquinol [mitochondrion]
   Genes: cluster_7054

19. Electron-transferring-flavoprotein dehydrogenase, EC 1.5.5.1
   FADH2 + ubiquinone → FAD + ubiquinol  (mitochondrion)
   Genes: cluster_2895

20. NADPH-cytochrome p-450 reductase, EC 1.6.2.4
   NADPH [cytoplasm] + 2 ferricytochrome c [mitochondrion] → NADP(+) [cytoplasm] + 2 ferrocytochrome c [mitochondrion]
   Genes: cluster_3046 or cluster_3468

21. Cytochrome c oxidase, EC 1.9.3.1
   2 ferrocytochrome c [mitochondrion] + 4 H(+) [mitochondrion] + 0.5 oxygen [mitochondrion] → 4 H(+) (energy metabolism) [cytoplasm] + 2 ferricytochrome c [mitochondrion] + H2O [mitochondrion]
   Genes: cluster_13996 and cluster_12811 and cluster_6148

22. Ubiquinol-cytochrome c reductase, EC 1.10.2.2
   2 ferricytochrome c [mitochondrion] + 4 H(+) [mitochondrion] + ubiquinol [mitochondrion] → 4 H(+) (energy metabolism) [cytoplasm] + 2 ferrocytochrome c [mitochondrion] + ubiquinone [mitochondrion]
   Genes: cluster_13630 and cluster_7072

Genes: cluster_1793, cluster_17702, cluster_14331, cluster_4401, cluster_14457, cluster_4944, cluster_1228, cluster_13251, cluster_10057, cluster_15318, cluster_5249, cluster_8912, cluster_7089, cluster_3109, cluster_6972, cluster_127, cluster_169, cluster_3046, cluster_3468, cluster_2501, cluster_2119, cluster_1820, cluster_419, cluster_530, cluster_698, cluster_739, cluster_1188, cluster_1344, cluster_1243, cluster_1628, cluster_2013, cluster_2260, cluster_167, cluster_42, cluster_871, cluster_567, cluster_7054, cluster_2895, cluster_13630, cluster_7072, cluster_13996, cluster_12811, cluster_6148, cluster_17026, cluster_14316, cluster_6136, cluster_2673, cluster_7780, cluster_17438, cluster_15228, cluster_693, cluster_2164, cluster_3171, cluster_2820, cluster_11747, cluster_7994, cluster_12964, cluster_10944, cluster_2686, cluster_16838, cluster_804, cluster_15590, cluster_14626, cluster_13020

Subsystem: Oxidative phosphorylation